One subsystem of Alloclostridium_intestinigallinarum_corn_gapFilled_adapted (ParkinsonLab/Chicken_microbiome), a genome-scale metabolic model of Candidatus Alloclostridium intestinigallinarum: 8 reactions and 1 gene.

reaction | equation | compartment | EC | gene rule | PMID
chitobiose N-acetylglucosaminohydrolase | H2O + Chitobiose → 2 N-Acetyl-D-glucosamine | cytosol | 3.2.1.52, 3.2.1.29, 3.2.1.30 | k141_1041_5033_3600 | -
beta-D-Galactosyl-1,4-beta-D-glucosylceramide N-acetylhexosaminohydrolase | H2O + GA2 → LacCer + N-Acetyl-D-chondrosamine | cytosol | 3.2.1.52, 3.2.1.29, 3.2.1.30 | k141_1041_5033_3600 | -
Trihexosylceramide N-acetylhexosaminohydrolase | H2O + Globoside → N-Acetyl-D-chondrosamine + Trihexosylceramide | cytosol | 3.2.1.52, 3.2.1.29, 3.2.1.30 | k141_1041_5033_3600 | -
N-Acetyl-D-galactosaminyl-(N-acetylneuraminyl)-D-galactosyl-D- glucosylceramide N-acetylhexosaminohydrolase | H2O + GM2 → N-Acetyl-D-chondrosamine + GM3 | cytosol | 3.2.1.52, 3.2.1.29, 3.2.1.30 | k141_1041_5033_3600 | -
chitobiose N-acetylglucosaminohydrolase | H2O + Chitobiose → 2 N-Acetyl-beta-D-glucosamine | cytosol | 3.2.1.52, 3.2.1.29, 3.2.1.30 | k141_1041_5033_3600 | -
beta-D-Galactosyl-1,4-beta-D-glucosylceramide N-acetylhexosaminohydrolase | H2O + GA2 → LacCer + N-Acetyl-beta-D-galactosamine | cytosol | 3.2.1.52, 3.2.1.29, 3.2.1.30 | k141_1041_5033_3600 | -
Trihexosylceramide N-acetylhexosaminohydrolase | H2O + Globoside → Trihexosylceramide + N-Acetyl-beta-D-galactosamine | cytosol | 3.2.1.52, 3.2.1.29, 3.2.1.30 | k141_1041_5033_3600 | -
N-Acetyl-D-galactosaminyl-(N-acetylneuraminyl)-D-galactosyl-D- glucosylceramide N-acetylhexosaminohydrolase | H2O + GM2 → GM3 + N-Acetyl-beta-D-galactosamine | cytosol | 3.2.1.52, 3.2.1.29, 3.2.1.30 | k141_1041_5033_3600 | -

Subsystem: peptidoglycan recycling II